Organism: Ramlibacter henchirensis. Proteins placed by automatic annotation (unreviewed entries).

Sub-pathway: protoheme from protoporphyrin-IX
Step 1 of 1: protoporphyrin ferrochelatase (EC 4.98.1.1); coproporphyrin ferrochelatase (EC 4.99.1.9). Genes: hemH (EZ313_18325, A0A4Z0BNL5)
  heme b + 2 H(+) = protoporphyrin IX + Fe(2+) [RHEA:22584]
  Fe-coproporphyrin III + 2 H(+) = coproporphyrin III + Fe(2+) [RHEA:49572]

Pathway: protoheme biosynthesis (porphyrin-containing compound metabolism) in Ramlibacter henchirensis.
